L-phenylalanine degradation in Alteromonas confluentis

Class: Amino-acid degradation. Proteins placed by automatic annotation (unreviewed entries).

Sub-pathway: acetoacetate and fumarate from L-phenylalanine
Step 1 of 6: phenylalanine 4-monooxygenase (EC 1.14.16.1). Genes: BFC18_19215 (A0A1E7Z5X7)
  (6R)-L-erythro-5,6,7,8-tetrahydrobiopterin + L-phenylalanine + O2 = (4aS,6R)-4a-hydroxy-L-erythro-5,6,7,8-tetrahydrobiopterin + L-tyrosine [RHEA:20273]
